Organism: Takifugu bimaculatus. Proteins placed by automatic annotation (unreviewed entries).

Member: medium-chain acyl-CoA dehydrogenase (EC 1.3.8.7). Genes: fugu_014610 (A0A4Z2C1Y6)
  hexanoyl-CoA + oxidized [electron-transfer flavoprotein] + H(+) = (2E)-hexenoyl-CoA + reduced [electron-transfer flavoprotein] [RHEA:43464]
  tetradecanoyl-CoA + oxidized [electron-transfer flavoprotein] + H(+) = (2E)-tetradecenoyl-CoA + reduced [electron-transfer flavoprotein] [RHEA:47316]
  oxidized [electron-transfer flavoprotein] + hexadecanoyl-CoA + H(+) = (2E)-hexadecenoyl-CoA + reduced [electron-transfer flavoprotein] [RHEA:43448]
  dodecanoyl-CoA + oxidized [electron-transfer flavoprotein] + H(+) = (2E)-dodecenoyl-CoA + reduced [electron-transfer flavoprotein] [RHEA:47296]
  a medium-chain 2,3-saturated fatty acyl-CoA + oxidized [electron-transfer flavoprotein] + H(+) = a medium-chain (2E)-enoyl-CoA + reduced [electron-transfer flavoprotein] [RHEA:14477]
  pentanoyl-CoA + oxidized [electron-transfer flavoprotein] + H(+) = (2E)-pentenoyl-CoA + reduced [electron-transfer flavoprotein] [RHEA:43456]
  decanoyl-CoA + oxidized [electron-transfer flavoprotein] + H(+) = (2E)-decenoyl-CoA + reduced [electron-transfer flavoprotein] [RHEA:48176]
  octanoyl-CoA + oxidized [electron-transfer flavoprotein] + H(+) = (2E)-octenoyl-CoA + reduced [electron-transfer flavoprotein] [RHEA:48180]
Member: long-chain-acyl-CoA dehydrogenase (EC 1.3.8.8). Genes: fugu_002321 (A0A4Z2BPG4)
  hexanoyl-CoA + oxidized [electron-transfer flavoprotein] + H(+) = (2E)-hexenoyl-CoA + reduced [electron-transfer flavoprotein] [RHEA:43464]
  tetradecanoyl-CoA + oxidized [electron-transfer flavoprotein] + H(+) = (2E)-tetradecenoyl-CoA + reduced [electron-transfer flavoprotein] [RHEA:47316]
  oxidized [electron-transfer flavoprotein] + hexadecanoyl-CoA + H(+) = (2E)-hexadecenoyl-CoA + reduced [electron-transfer flavoprotein] [RHEA:43448]
  dodecanoyl-CoA + oxidized [electron-transfer flavoprotein] + H(+) = (2E)-dodecenoyl-CoA + reduced [electron-transfer flavoprotein] [RHEA:47296]
  decanoyl-CoA + oxidized [electron-transfer flavoprotein] + H(+) = (2E)-decenoyl-CoA + reduced [electron-transfer flavoprotein] [RHEA:48176]
  octanoyl-CoA + oxidized [electron-transfer flavoprotein] + H(+) = (2E)-octenoyl-CoA + reduced [electron-transfer flavoprotein] [RHEA:48180]
  eicosanoyl-CoA + oxidized [electron-transfer flavoprotein] + H(+) = (2E)-eicosenoyl-CoA + reduced [electron-transfer flavoprotein] [RHEA:47236]
  oxidized [electron-transfer flavoprotein] + (9Z)-octadecenoyl-CoA + H(+) = (2E,9Z)-octadecadienoyl-CoA + reduced [electron-transfer flavoprotein] [RHEA:47300]
  octadecanoyl-CoA + oxidized [electron-transfer flavoprotein] + H(+) = (2E)-octadecenoyl-CoA + reduced [electron-transfer flavoprotein] [RHEA:47240]
  a long-chain 2,3-saturated fatty acyl-CoA + oxidized [electron-transfer flavoprotein] + H(+) = a long-chain (2E)-enoyl-CoA + reduced [electron-transfer flavoprotein] [RHEA:17721]
  (5Z)-tetradecenoyl-CoA + oxidized [electron-transfer flavoprotein] + H(+) = (2E,5Z)-tetradecadienoyl-CoA + reduced [electron-transfer flavoprotein] [RHEA:47448]
  docosanoyl-CoA + oxidized [electron-transfer flavoprotein] + H(+) = (2E)-docosenoyl-CoA + reduced [electron-transfer flavoprotein] [RHEA:47228]
  tetracosanoyl-CoA + oxidized [electron-transfer flavoprotein] + H(+) = (2E)-tetracosenoyl-CoA + reduced [electron-transfer flavoprotein] [RHEA:47232]

Pathway: mitochondrial fatty acid beta-oxidation (lipid metabolism) in Takifugu bimaculatus.
